Glycogen biosynthesis in Microbacterium ginsengisoli

Class: Glycan biosynthesis. Proteins placed by automatic annotation (unreviewed entries).

Member: glucose-1-phosphate adenylyltransferase (EC 2.7.7.27). Genes: glgC (RR49_02262, A0A0F0LWQ9)
  alpha-D-glucose 1-phosphate + ATP + H(+) = ADP-alpha-D-glucose + diphosphate [RHEA:12120]
Other members. Genes: glgB (RR49_02512, A0A0F0LSP2)
